Organism: Aquitalea aquatica. Proteins placed by automatic annotation (unreviewed entries).

Sub-pathway: protoheme from protoporphyrin-IX
Step 1 of 1: protoporphyrin ferrochelatase (EC 4.98.1.1); coproporphyrin ferrochelatase (EC 4.99.1.9). Genes: hemH (H2Z84_19110, A0A838Y9H0)
  heme b + 2 H(+) = protoporphyrin IX + Fe(2+) [RHEA:22584]
  Fe-coproporphyrin III + 2 H(+) = coproporphyrin III + Fe(2+) [RHEA:49572]

Not placed at a step:
Other members. Genes: H2Z84_15135 (A0A838Y336)

Pathway: protoheme biosynthesis (porphyrin-containing compound metabolism) in Aquitalea aquatica.
